L-asparagine biosynthesis in Peptostreptococcus porci

Class: Amino-acid biosynthesis. Proteins placed by automatic annotation (unreviewed entries).

Sub-pathway: L-asparagine from L-aspartate (ammonia route)
Step 1 of 1: aspartate--ammonia ligase (EC 6.3.1.1). Genes: asnA (FYJ71_02585, A0A6N7WYV3)
  L-aspartate + NH4(+) + ATP = L-asparagine + AMP + diphosphate + H(+) [RHEA:11372]
